Novobiocin biosynthesis - Neorickettsia helminthoeca
KEGG pathway nhm00401
Organism: Neorickettsia helminthoeca (Prokaryotes > Bacteria > Alphaproteobacteria > Neorickettsia)
The steps and any description are KEGG's general ones. This genome's genes are matched to them by orthology.
Only part of this genome's gene assignments is listed here.
Class: Metabolism > Biosynthesis of other secondary metabolites

[Reactions]
  L-Tyrosine <=> 3-(4-Hydroxyphenyl)pyruvate. L-Tyrosine + 2-Oxoglutarate <=> 3-(4-Hydroxyphenyl)pyruvate + L-Glutamate (R00734, EC 2.6.1.1). Catalysed by aspartate aminotransferase: NHE_0720.
